# Ubiquinone and other terpenoid-quinone biosynthesis - Parasynechococcus marenigrum
KEGG pathway syw00130
Organism: Parasynechococcus marenigrum (Prokaryotes > Bacteria > Cyanobacteriota > Parasynechococcus)
Projected from a reference pathway through KEGG orthologs, so not all of it need apply to this organism.
Class: Metabolism > Metabolism of cofactors and vitamins

[Phylloquinone biosynthesis, chorismate (+ phytyl-PP) => phylloquinol (module M00932, partly present)]
Step 1: Chorismate <=> Isochorismate (R01717, EC 5.4.4.2). Catalysed by menaquinone-specific isochorismate synthase: menF (SYNW2308).
Step 2: Isochorismate => 2-Succinyl-5-enolpyruvyl-6-hydroxy-3-cyclohexene-1-carboxylate. Isochorismate + 2-Oxoglutarate <=> 2-Succinyl-5-enolpyruvyl-6-hydroxy-3-cyclohexene-1-carboxylate + CO2 (R08165, EC 2.2.1.9). Catalysed by 2-succinyl-5-enolpyruvyl-6-hydroxy-3-cyclohexene-1-carboxylate synthase: menD (SYNW0997).
Step 3: 2-Succinyl-5-enolpyruvyl-6-hydroxy-3-cyclohexene-1-carboxylate => (1R,6R)-6-Hydroxy-2-succinylcyclohexa-2,4-diene-1-carboxylate. Reaction R08166. No gene is listed for this step.
Step 4: (1R,6R)-6-Hydroxy-2-succinylcyclohexa-2,4-diene-1-carboxylate => 2-Succinylbenzoate. 2-Succinylbenzoate + H2O <=> (1R,6R)-6-Hydroxy-2-succinylcyclohexa-2,4-diene-1-carboxylate (R04031, EC 4.2.1.113). Catalysed by o-succinylbenzoate synthase: menC (SYNW2306).
Step 5: 2-Succinylbenzoate => 2-Succinylbenzoyl-CoA. ATP + 2-Succinylbenzoate + CoA <=> AMP + Diphosphate + 2-Succinylbenzoyl-CoA (R04030, EC 6.2.1.26). Catalysed by o-succinylbenzoate---CoA ligase: menE (SYNW2305).
Step 6: 2-Succinylbenzoyl-CoA <=> 1,4-Dihydroxy-2-naphthoyl-CoA. 2-Succinylbenzoyl-CoA <=> 1,4-Dihydroxy-2-naphthoyl-CoA + H2O (R07263, EC 4.1.3.36). Catalysed by naphthoate synthase: menB (SYNW0998).
Step 7: 1,4-Dihydroxy-2-naphthoyl-CoA => 1,4-Dihydroxy-2-naphthoate. 1,4-Dihydroxy-2-naphthoyl-CoA + H2O <=> 1,4-Dihydroxy-2-naphthoate + CoA (R07262, EC 3.1.2.28). Catalysed by 1,4-dihydroxy-2-naphthoyl-CoA hydrolase: SYNW2301.
Step 8: 1,4-Dihydroxy-2-naphthoate => 2-Carboxy-1,4-naphthoquinone. Reaction R12254. No gene is listed for this step.
Step 9: 2-Carboxy-1,4-naphthoquinone + Phytyl diphosphate => 2-Phytyl-1,4-naphthoquinone. Phytyl diphosphate + 2-Carboxy-1,4-naphthoquinone <=> 2-Phytyl-1,4-naphthoquinone + Diphosphate + CO2 (R12255, EC 2.5.1.130). Catalysed by 2-carboxy-1,4-naphthoquinone phytyltransferase: menA (SYNW2307).
Step 10: 2-Phytyl-1,4-naphthoquinone => Demethylphylloquinol. 2-Phytyl-1,4-naphthoquinone + NADPH + H+ <=> Demethylphylloquinol + NADP+ (R11061, EC 1.6.5.12). Catalysed by demethylphylloquinone reductase: SYNW2165.
Step 11: Demethylphylloquinol => Phylloquinol. Demethylphylloquinol + S-Adenosyl-L-methionine <=> Phylloquinol + S-Adenosyl-L-homocysteine (R04994, EC 2.1.1.329). Catalysed by demethylphylloquinol methyltransferase: SYNW1674.

[Further reactions]
* 2-Methyl-6-phytylquinol => 2,3-Dimethyl-5-phytylquinol. 2-Methyl-6-phytylquinol + S-Adenosyl-L-methionine <=> 2,3-Dimethyl-5-phytylquinol + S-Adenosyl-L-homocysteine (R07501, EC 2.1.1.295). Catalysed by MPBQ/MSBQ methyltransferase: SYNW2141.
* 6-Geranylgeranyl-2-methylbenzene-1,4-diol => 6-Geranylgeranyl-2,3-dimethylbenzene-1,4-diol. S-Adenosyl-L-methionine + 6-Geranylgeranyl-2-methylbenzene-1,4-diol <=> S-Adenosyl-L-homocysteine + 6-Geranylgeranyl-2,3-dimethylbenzene-1,4-diol (R10710, EC 2.1.1.295). Catalysed by MPBQ/MSBQ methyltransferase: SYNW2141.
* 4-Hydroxybenzoate + all-trans-Polyprenyl diphosphate => 4-Hydroxy-3-polyprenylbenzoate. all-trans-Polyprenyl diphosphate + 4-Hydroxybenzoate <=> 4-Hydroxy-3-polyprenylbenzoate + Diphosphate (R05000, EC 2.5.1.39). Catalysed by 4-hydroxybenzoate polyprenyltransferase: ubiA (SYNW1847).
* Chorismate <=> 4-Hydroxybenzoate. 4-Hydroxybenzoate + Pyruvate <=> Chorismate (R01302, EC 4.1.3.40). Catalysed by chorismate lyase: SYNW2384.
* 4-Hydroxy-3-polyprenylbenzoate => 2-Polyprenylphenol. 2-Polyprenylphenol + CO2 <=> 4-Hydroxy-3-polyprenylbenzoate (R04985, EC 4.1.1.98). Catalysed by 4-hydroxy-3-polyprenylbenzoate decarboxylase: SYNW1006; flavin prenyltransferase: ubiX (SYNW1201).
* 2-Polyprenyl-6-methoxyphenol => 2-Methoxy-6-all-trans-polyprenyl-1,4-benzoquinol. 2-Polyprenyl-6-methoxyphenol + Oxygen <=> 2-Methoxy-6-all-trans-polyprenyl-1,4-benzoquinol + H2O (R12658, EC 1.14.13.-). Catalysed by 2-octaprenyl-6-methoxyphenol hydroxylase: ubiH (SYNW0816).
* 2-Methyl-6-solanyl-1,4-benzoquinol => Plastoquinol-9. S-Adenosyl-L-methionine + 2-Methyl-6-solanyl-1,4-benzoquinol <=> S-Adenosyl-L-homocysteine + Plastoquinol-9 (R10709, EC 2.1.1.295). Catalysed by MPBQ/MSBQ methyltransferase: SYNW2141.
* 2-Polyprenyl-6-methoxyphenol + Oxygen <=> 2-Polyprenyl-6-methoxy-1,4-benzoquinone + H2O (R08773, EC 1.14.13.-). Catalysed by 2-octaprenyl-6-methoxyphenol hydroxylase: ubiH.
